Monobactam biosynthesis - Brucella abortus 2308
KEGG pathway bmf00261
Organism: Brucella abortus 2308 (Prokaryotes > Bacteria > Alphaproteobacteria > Brucella)
Projected from a reference pathway through KEGG orthologs, so not all of it need apply to this organism.
Class: Metabolism > Biosynthesis of other secondary metabolites

[Reactions]
- L-Aspartate => 4-Phospho-L-aspartate. ATP + L-Aspartate <=> ADP + 4-Phospho-L-aspartate (R00480, EC 2.7.2.4). Catalysed by aspartate kinase: BAB1_1874.
- Sulfate => Adenylyl sulfate. ATP + Sulfate <=> Diphosphate + Adenylyl sulfate (R00529, EC 2.7.7.4). Catalysed by bifunctional enzyme CysN/CysC: BAB1_0194; sulfate adenylyltransferase subunit 2: BAB1_0193.
- Pyruvate + L-Aspartate 4-semialdehyde => (2S,4S)-4-Hydroxy-2,3,4,5-tetrahydrodipicolinate. L-Aspartate 4-semialdehyde + Pyruvate <=> (2S,4S)-4-Hydroxy-2,3,4,5-tetrahydrodipicolinate + H2O (R10147, EC 4.3.3.7). Catalysed by 4-hydroxy-tetrahydrodipicolinate synthase: BAB2_0816, BAB1_0666.
- (2S,4S)-4-Hydroxy-2,3,4,5-tetrahydrodipicolinate => 2,3,4,5-Tetrahydrodipicolinate. 2,3,4,5-Tetrahydrodipicolinate + NAD+ + H2O <=> (2S,4S)-4-Hydroxy-2,3,4,5-tetrahydrodipicolinate + NADH + H+ (R04198, EC 1.17.1.8). Catalysed by 4-hydroxy-tetrahydrodipicolinate reductase: dapB (BAB2_1012).
- (2S,4S)-4-Hydroxy-2,3,4,5-tetrahydrodipicolinate => 2,3,4,5-Tetrahydrodipicolinate. 2,3,4,5-Tetrahydrodipicolinate + NADP+ + H2O <=> (2S,4S)-4-Hydroxy-2,3,4,5-tetrahydrodipicolinate + NADPH + H+ (R04199, EC 1.17.1.8). Catalysed by 4-hydroxy-tetrahydrodipicolinate reductase: dapB.

[Other genes on the map]
- BAB2_0349: Semialdehyde dehydrogenase:Aspartate-semialdehyde dehydrogenase, USG-1 related [K00133; EC 1.2.1.11]
